A KEGG organism pathway
Organism: Pseudomonas xanthosomatis (Prokaryotes > Bacteria > other Gammaproteobacteria > Pseudomonas)
The steps and any description are KEGG's general ones. This genome's genes are matched to them by orthology.

Genes:
  KSS93_24770: type III PLP-dependent enzyme [K01581; EC 4.1.1.17]
  petA (KSS93_08005): ubiquinol-cytochrome c reductase iron-sulfur subunit [K00411; EC 7.1.1.8]

Name of this pathway: Efferocytosis - Pseudomonas xanthosomatis
KEGG pathway pxa04148
Class: Cellular Processes > Transport and catabolism
